Cell cycle organisation > mitosis and meiosis > metaphase to anaphase transition > Anaphase-Promoting Complex/Cyclosome (APC/C)-dependent ubiquitination > regulatory protein (OSD1/UVI4)
Anthoceros agrestis, MapMan bin assignment (PLAZA 5.0)

Identifier: 13.3.3.1.5
Parent bin: Cell cycle organisation > mitosis and meiosis > metaphase to anaphase transition > Anaphase-Promoting Complex/Cyclosome (APC/C)-dependent ubiquitination

Genes assigned to this bin (1):
- AagrBONN_evm.TU.Sc2ySwM_117.1493
